Organism: Populus trichocarpa
Source: MapMan bin assignment (PLAZA 5.0)

Genes assigned to this bin (4):
LOC18100495, LOC18100726, LOC18100764, LOC7488964

MapMan bin: Cell cycle organisation > mitosis and meiosis > meiotic recombination > DNA strand exchange > RPA presynaptic filament assembly factor complex > component RPA2
Identifier: 13.3.5.4.4.2
Parent bin: Cell cycle organisation > mitosis and meiosis > meiotic recombination > DNA strand exchange > RPA presynaptic filament assembly factor complex
